# RNA processing > RNA export > TREX/THO ribonucleoparticle (RNP) trafficking complex > THO subcomplex

Organism: Glycine max
Source: MapMan bin assignment (MapMan store resource 533)

RNA processing > RNA export > TREX/THO ribonucleoparticle (RNP) trafficking complex > THO subcomplex > component THOC1/HPR1 (1):
- LOC100781333 (THO complex subunit 1)

RNA processing > RNA export > TREX/THO ribonucleoparticle (RNP) trafficking complex > THO subcomplex > component THOC2/Tho2 (2):
- LOC100790946 (THO complex subunit 2)
- LOC100817413 (THO complex subunit 2)

RNA processing > RNA export > TREX/THO ribonucleoparticle (RNP) trafficking complex > THO subcomplex > component THOC3/Tex1 (2):
- LOC100782507 (THO complex subunit 3)
- LOC100812126 (THO complex subunit 3)

RNA processing > RNA export > TREX/THO ribonucleoparticle (RNP) trafficking complex > THO subcomplex > component THOC5 (4):
LOC100816115, LOC100813001, LOC100775509, LOC100781588

RNA processing > RNA export > TREX/THO ribonucleoparticle (RNP) trafficking complex > THO subcomplex > component THOC6 (3):
glyma.02g198600, LOC100806423, LOC100820024

RNA processing > RNA export > TREX/THO ribonucleoparticle (RNP) trafficking complex > THO subcomplex > component THOC7 (3):
glyma.07g081200, LOC100305782, LOC100783192

Identifier: 16.3.2.1
Parent bin: RNA processing > RNA export > TREX/THO ribonucleoparticle (RNP) trafficking complex
Child terms with annotated genes: RNA processing > RNA export > TREX/THO ribonucleoparticle (RNP) trafficking complex > THO subcomplex > component THOC1/HPR1 (1); RNA processing > RNA export > TREX/THO ribonucleoparticle (RNP) trafficking complex > THO subcomplex > component THOC2/Tho2 (2); RNA processing > RNA export > TREX/THO ribonucleoparticle (RNP) trafficking complex > THO subcomplex > component THOC3/Tex1 (2); RNA processing > RNA export > TREX/THO ribonucleoparticle (RNP) trafficking complex > THO subcomplex > component THOC5 (4); RNA processing > RNA export > TREX/THO ribonucleoparticle (RNP) trafficking complex > THO subcomplex > component THOC6 (3); RNA processing > RNA export > TREX/THO ribonucleoparticle (RNP) trafficking complex > THO subcomplex > component THOC7 (3)
